Organism: Carpinus fangiana
Source: MapMan bin assignment (PLAZA 5.0)

Genes assigned to this bin (1):
- Cfa002929

MapMan bin: Amino acid metabolism > degradation > lysine > bifunctional lysine ketoglutarate reductase and saccharopine dehydrogenase
Identifier: 4.2.4.1
Parent bin: Amino acid metabolism > degradation > lysine
